A KEGG organism pathway
Organism: Providencia sp. TYF-12 (Prokaryotes > Bacteria > Enterobacteria > Providencia)
Genes are placed on KEGG's reference pathway by orthology. The organism may not use every step.
Only part of this genome's gene assignments is listed here.

## Reactions
- trans-3-Chloro-2-propene-1-ol => trans-3-Chloroallyl aldehyde. trans-3-Chloro-2-propene-1-ol + NAD+ <=> trans-3-Chloroallyl aldehyde + NADH + H+ (R05233, EC 1.1.1.1). Catalysed by S-(hydroxymethyl)glutathione dehydrogenase / alcohol dehydrogenase: ABE954_07300; acetaldehyde dehydrogenase / alcohol dehydrogenase: adhE (ABE954_10670).
- cis-3-Chloro-2-propene-1-ol => cis-3-Chloroallyl aldehyde. cis-3-Chloro-2-propene-1-ol + NAD+ <=> cis-3-Chloroallyl aldehyde + NADH + H+ (R05234, EC 1.1.1.1). Catalysed by S-(hydroxymethyl)glutathione dehydrogenase / alcohol dehydrogenase: ABE954_07300; acetaldehyde dehydrogenase / alcohol dehydrogenase: adhE.

This pathway is Chloroalkane and chloroalkene degradation - Providencia sp. TYF-12.
KEGG pathway prov00625
Class: Metabolism > Xenobiotics biodegradation and metabolism
